Purine metabolism - Kosakonia oryzendophytica
KEGG pathway koo00230
Organism: Kosakonia oryzendophytica (Prokaryotes > Bacteria > Enterobacteria > Kosakonia)
Genes are placed on KEGG's reference pathway by orthology. The organism may not use every step.
Only part of this genome's gene assignments is listed here.
Class: Metabolism > Nucleotide metabolism

De novo purine biosynthesis, PRPP + glutamine => IMP (module M00048, complete in this genome):
(1) 5-Phospho-alpha-D-ribose 1-diphosphate + L-Glutamine => 5-Phosphoribosylamine. 5-Phosphoribosylamine + Diphosphate + L-Glutamate <=> L-Glutamine + 5-Phospho-alpha-D-ribose 1-diphosphate + H2O (R01072, EC 2.4.2.14). Catalysed by amidophosphoribosyltransferase: purF (O9K67_07615).
(2) 5-Phosphoribosylamine => 5'-Phosphoribosylglycinamide. ATP + 5-Phosphoribosylamine + Glycine <=> ADP + Orthophosphate + 5'-Phosphoribosylglycinamide (R04144, EC 6.3.4.13). Catalysed by phosphoribosylamine---glycine ligase: purD (O9K67_23220).
(3) 5'-Phosphoribosylglycinamide => 5'-Phosphoribosyl-N-formylglycinamide. 10-Formyltetrahydrofolate + 5'-Phosphoribosylglycinamide <=> Tetrahydrofolate + 5'-Phosphoribosyl-N-formylglycinamide (R04325, EC 2.1.2.2). Catalysed by phosphoribosylglycinamide formyltransferase 1: purN (O9K67_06770). Alternatively: Formate + ATP + 5'-Phosphoribosylglycinamide <=> ADP + Orthophosphate + 5'-Phosphoribosyl-N-formylglycinamide (R06974, EC 6.3.1.21). Catalysed by phosphoribosylglycinamide formyltransferase 2: purT (O9K67_10390).
(4) 5'-Phosphoribosyl-N-formylglycinamide => 2-(Formamido)-N1-(5'-phosphoribosyl)acetamidine. ATP + 5'-Phosphoribosyl-N-formylglycinamide + L-Glutamine + H2O <=> ADP + Orthophosphate + 2-(Formamido)-N1-(5'-phosphoribosyl)acetamidine + L-Glutamate (R04463, EC 6.3.5.3). Catalysed by phosphoribosylformylglycinamidine synthase: purL (O9K67_06480).
(5) 2-(Formamido)-N1-(5'-phosphoribosyl)acetamidine => Aminoimidazole ribotide. ATP + 2-(Formamido)-N1-(5'-phosphoribosyl)acetamidine <=> ADP + Orthophosphate + Aminoimidazole ribotide (R04208, EC 6.3.3.1). Catalysed by phosphoribosylformylglycinamidine cyclo-ligase: purM (O9K67_06775).
(6) Aminoimidazole ribotide => 5-Carboxyamino-1-(5-phospho-D-ribosyl)imidazole. ATP + Aminoimidazole ribotide + HCO3- <=> ADP + Orthophosphate + 5-Carboxyamino-1-(5-phospho-D-ribosyl)imidazole (R07404, EC 6.3.4.18). Catalysed by 5-(carboxyamino)imidazole ribonucleotide synthase: purK (O9K67_18760).
(7) 5-Carboxyamino-1-(5-phospho-D-ribosyl)imidazole <=> 1-(5-Phospho-D-ribosyl)-5-amino-4-imidazolecarboxylate (R07405, EC 5.4.99.18). Catalysed by 5-(carboxyamino)imidazole ribonucleotide mutase: purE (O9K67_18755).
(8) 1-(5-Phospho-D-ribosyl)-5-amino-4-imidazolecarboxylate <=> 1-(5'-Phosphoribosyl)-5-amino-4-(N-succinocarboxamide)-imidazole. Reaction R04591.
(9) 1-(5'-Phosphoribosyl)-5-amino-4-(N-succinocarboxamide)-imidazole <=> 1-(5'-Phosphoribosyl)-5-amino-4-imidazolecarboxamide. 1-(5'-Phosphoribosyl)-5-amino-4-(N-succinocarboxamide)-imidazole <=> Fumarate + 1-(5'-Phosphoribosyl)-5-amino-4-imidazolecarboxamide (R04559, EC 4.3.2.2). Catalysed by adenylosuccinate lyase: purB (O9K67_01465), purB (O9K67_14890).
(10) 1-(5'-Phosphoribosyl)-5-amino-4-imidazolecarboxamide => 1-(5'-Phosphoribosyl)-5-formamido-4-imidazolecarboxamide. 10-Formyltetrahydrofolate + 1-(5'-Phosphoribosyl)-5-amino-4-imidazolecarboxamide <=> Tetrahydrofolate + 1-(5'-Phosphoribosyl)-5-formamido-4-imidazolecarboxamide (R04560, EC 2.1.2.3). Catalysed by phosphoribosylaminoimidazolecarboxamide formyltransferase / IMP cyclohydrolase: purH (O9K67_23215).
(11) 1-(5'-Phosphoribosyl)-5-formamido-4-imidazolecarboxamide <=> IMP. IMP + H2O <=> 1-(5'-Phosphoribosyl)-5-formamido-4-imidazolecarboxamide (R01127, EC 3.5.4.10). Catalysed by phosphoribosylaminoimidazolecarboxamide formyltransferase / IMP cyclohydrolase: purH.

Guanine ribonucleotide biosynthesis, IMP => GDP,GTP (module M00050, complete in this genome):
(1) IMP => Xanthosine 5'-phosphate. IMP + NAD+ + H2O <=> Xanthosine 5'-phosphate + NADH + H+ (R01130, EC 1.1.1.205). Catalysed by IMP dehydrogenase: guaB (O9K67_06705).
(2) Xanthosine 5'-phosphate => GMP. ATP + Xanthosine 5'-phosphate + Ammonia <=> AMP + Diphosphate + GMP (R01230, EC 6.3.5.2). Catalysed by GMP synthase (glutamine-hydrolysing): guaA (O9K67_06710). Alternatively: ATP + Xanthosine 5'-phosphate + L-Glutamine + H2O <=> AMP + Diphosphate + GMP + L-Glutamate (R01231, EC 6.3.5.2). Catalysed by GMP synthase (glutamine-hydrolysing): guaA.
(3) GMP <=> GDP. ATP + GMP <=> ADP + GDP (R00332, EC 2.7.4.8). Catalysed by guanylate kinase: gmk (O9K67_00505).
(4) GDP <=> GTP. ATP + GDP <=> ADP + GTP (R00330, EC 2.7.4.6). Catalysed by nucleoside-diphosphate kinase: ndk (O9K67_06640).

Adenine ribonucleotide biosynthesis, IMP => ADP,ATP (module M00049, complete in this genome):
(1) IMP => N6-(1,2-Dicarboxyethyl)-AMP. GTP + IMP + L-Aspartate <=> GDP + Orthophosphate + N6-(1,2-Dicarboxyethyl)-AMP (R01135, EC 6.3.4.4). Catalysed by adenylosuccinate synthase: purA (O9K67_22305).
(2) N6-(1,2-Dicarboxyethyl)-AMP => AMP. N6-(1,2-Dicarboxyethyl)-AMP <=> Fumarate + AMP (R01083, EC 4.3.2.2). Catalysed by adenylosuccinate lyase: purB.
(3) AMP <=> ADP. ATP + AMP <=> 2 ADP (R00127, EC 2.7.4.3). Catalysed by adenylate kinase: adk (O9K67_18890).
(4) ADP <=> ATP. ATP + NDP <=> ADP + Nucleoside triphosphate (R00331, EC 2.7.4.6). Catalysed by nucleoside-diphosphate kinase: ndk.

Deoxyribonucleotide biosynthesis, ADP/GDP/CDP/UDP => dATP/dGTP/dCTP/dUTP (module M00053, complete in this genome):
(1) ADP => dADP. dADP + Thioredoxin disulfide + H2O <=> Thioredoxin + ADP (R02017, EC 1.17.4.1). Catalysed by ribonucleoside-diphosphate reductase alpha chain: nrdE (O9K67_05470), nrdA (O9K67_07945); ribonucleoside-diphosphate reductase beta chain: nrdF (O9K67_05465), nrdB (O9K67_07940).
(2) dADP <=> dATP. ATP + dADP <=> ADP + dATP (R01137, EC 2.7.4.6). Catalysed by nucleoside-diphosphate kinase: ndk.
(3) New starting compound: GDP => dGDP. dGDP + Thioredoxin disulfide + H2O <=> GDP + Thioredoxin (R02019, EC 1.17.4.1). Catalysed by ribonucleoside-diphosphate reductase alpha chain: nrdE, nrdA; ribonucleoside-diphosphate reductase beta chain: nrdF, nrdB.
(4) dGDP <=> dGTP. ATP + dGDP <=> ADP + dGTP (R01857, EC 2.7.4.6). Catalysed by nucleoside-diphosphate kinase: ndk.
(5) New starting compound: CDP => dCDP. dCDP + Thioredoxin disulfide + H2O <=> Thioredoxin + CDP (R02024, EC 1.17.4.1). Catalysed by ribonucleoside-diphosphate reductase alpha chain: nrdE, nrdA; ribonucleoside-diphosphate reductase beta chain: nrdF, nrdB.
(6) dCDP => dCTP. ATP + dCDP <=> ADP + dCTP (R02326, EC 2.7.4.6). Catalysed by nucleoside-diphosphate kinase: ndk.
(7) New starting compound: UDP => dUDP. dUDP + Thioredoxin disulfide + H2O <=> Thioredoxin + UDP (R02018, EC 1.17.4.1). Catalysed by ribonucleoside-diphosphate reductase alpha chain: nrdE, nrdA; ribonucleoside-diphosphate reductase beta chain: nrdF, nrdB.
(8) dUDP => dUTP. ATP + dUDP <=> ADP + dUTP (R02331, EC 2.7.4.6). Catalysed by nucleoside-diphosphate kinase: ndk.

Adenine ribonucleotide degradation, AMP => Urate (module M00958, partly present):
(1) AMP => IMP. Reaction R00181.
(2) IMP => Inosine. IMP + H2O <=> Inosine + Orthophosphate (R01126, EC 3.1.3.5, 3.1.3.-). Catalysed by 5'-nucleotidase: O9K67_17370; 5'/3'-nucleotidase: surE (O9K67_04785), surE (O9K67_08280); GMP/IMP 5'-nucleotidase: yrfG (O9K67_01990).
(3) From the substrate of step 1: AMP => Adenosine. AMP + H2O <=> Adenosine + Orthophosphate (R00183, EC 3.1.3.5). Catalysed by 5'-nucleotidase: O9K67_17370; 5'/3'-nucleotidase: surE.
(4) Adenosine => Inosine. Adenosine + H2O <=> Inosine + Ammonia (R01560, EC 3.5.4.4). Catalysed by adenosine deaminase: add (O9K67_07170), add (O9K67_13715); purine-nucleoside/S-methyl-5'-thioadenosine phosphorylase / adenosine deaminase: yfiH (O9K67_06300).
(5) Inosine <=> Hypoxanthine. Inosine + Orthophosphate <=> Hypoxanthine + alpha-D-Ribose 1-phosphate (R01863, EC 2.4.2.1). Catalysed by purine-nucleoside phosphorylase: deoD (O9K67_21110); purine-nucleoside/S-methyl-5'-thioadenosine phosphorylase / adenosine deaminase: yfiH; purine/pyrimidine-nucleoside phosphorylase: ppnP (O9K67_19465).
(6) Hypoxanthine => Xanthine. Reaction R01768 or R01769.
(7) Xanthine => Urate. Reaction R02103 or R02107.

Guanine ribonucleotide degradation, GMP => Urate (module M00959, partly present):
(1) GMP => Guanosine. GMP + H2O <=> Guanosine + Orthophosphate (R01227, EC 3.1.3.5, 3.1.3.-). Catalysed by 5'-nucleotidase: O9K67_17370; 5'/3'-nucleotidase: surE; GMP/IMP 5'-nucleotidase: yrfG.
(2) Guanosine <=> Guanine. Guanosine + Orthophosphate <=> Guanine + alpha-D-Ribose 1-phosphate (R02147, EC 2.4.2.1). Catalysed by purine-nucleoside phosphorylase: deoD; purine-nucleoside/S-methyl-5'-thioadenosine phosphorylase / adenosine deaminase: yfiH; purine/pyrimidine-nucleoside phosphorylase: ppnP.
(3) Guanine => Xanthine. Reaction R01676.
(4) Xanthine => Urate. Reaction R02103 or R02107.

Further reactions:
- (S)-Allantoin <=> Allantoate. (S)-Allantoin + H2O <=> Allantoate (R02425, EC 3.5.2.5). Catalysed by allantoinase: puuE (O9K67_20055).
- D-Ribose 5-phosphate => 5-Phospho-alpha-D-ribose 1-diphosphate. ATP + D-Ribose 5-phosphate <=> AMP + 5-Phospho-alpha-D-ribose 1-diphosphate (R01049, EC 2.7.6.1). Catalysed by ribose-phosphate pyrophosphokinase: prs (O9K67_02165), prs (O9K67_11260).
- 1-(5'-Phosphoribosyl)-5-amino-4-imidazolecarboxamide <=> 5-Amino-4-imidazolecarboxyamide. 1-(5'-Phosphoribosyl)-5-amino-4-imidazolecarboxamide + Diphosphate <=> 5-Amino-4-imidazolecarboxyamide + 5-Phospho-alpha-D-ribose 1-diphosphate (R04378, EC 2.4.2.7). Catalysed by adenine phosphoribosyltransferase: apt (O9K67_18915).
- AMP => Adenine. AMP + H2O <=> Adenine + D-Ribose 5-phosphate (R00182, EC 3.2.2.4). Catalysed by pyrimidine/purine-5'-nucleotide nucleosidase: ppnN (O9K67_20035).
- Hypoxanthine => IMP. IMP + Diphosphate <=> Hypoxanthine + 5-Phospho-alpha-D-ribose 1-diphosphate (R01132, EC 2.4.2.8). Catalysed by hypoxanthine phosphoribosyltransferase: hpt (O9K67_20495).
- Adenine <=> Deoxyadenosine. Deoxyadenosine + Orthophosphate <=> Adenine + 2-Deoxy-D-ribose 1-phosphate (R02557, EC 2.4.2.1). Catalysed by purine-nucleoside phosphorylase: deoD.
- dAMP <=> dADP. ATP + dAMP <=> ADP + dADP (R01547, EC 2.7.4.3). Catalysed by adenylate kinase: adk.
- dAMP <=> Deoxyadenosine. dAMP + H2O <=> Deoxyadenosine + Orthophosphate (R02088, EC 3.1.3.5, 3.1.3.89). Catalysed by 5'-nucleotidase: O9K67_17370; 5'/3'-nucleotidase: surE; 5'-deoxynucleotidase: yfbR (O9K67_07765).
- Deoxyadenosine => Deoxyinosine. Deoxyadenosine + H2O <=> Deoxyinosine + Ammonia (R02556, EC 3.5.4.4). Catalysed by adenosine deaminase: add.
- Deoxyinosine <=> Hypoxanthine. Deoxyinosine + Orthophosphate <=> Hypoxanthine + 2-Deoxy-D-ribose 1-phosphate (R02748, EC 2.4.2.1). Catalysed by purine-nucleoside phosphorylase: deoD.
- AMP <=> Adenine. AMP + Diphosphate <=> Adenine + 5-Phospho-alpha-D-ribose 1-diphosphate (R00190, EC 2.4.2.7). Catalysed by adenine phosphoribosyltransferase: apt.
- Adenosine <=> Adenine. Adenosine + Orthophosphate <=> Adenine + alpha-D-Ribose 1-phosphate (R01561, EC 2.4.2.1). Catalysed by purine-nucleoside phosphorylase: deoD; purine-nucleoside/S-methyl-5'-thioadenosine phosphorylase / adenosine deaminase: yfiH; purine/pyrimidine-nucleoside phosphorylase: ppnP.
- Xanthine => Xanthosine 5'-phosphate. Xanthosine 5'-phosphate + Diphosphate <=> Xanthine + 5-Phospho-alpha-D-ribose 1-diphosphate (R02142, EC 2.4.2.22, 2.4.2.8). Catalysed by hypoxanthine phosphoribosyltransferase: hpt; xanthine phosphoribosyltransferase: gpt (O9K67_19790).
- Xanthosine 5'-phosphate => Xanthosine. Xanthosine 5'-phosphate + H2O <=> Xanthosine + Orthophosphate (R02719, EC 3.1.3.5). Catalysed by 5'-nucleotidase: O9K67_17370; 5'/3'-nucleotidase: surE.
- Xanthosine <=> Xanthine. Xanthosine + Orthophosphate <=> Xanthine + alpha-D-Ribose 1-phosphate (R02297, EC 2.4.2.1). Catalysed by purine-nucleoside phosphorylase: deoD; purine/pyrimidine-nucleoside phosphorylase: ppnP.
- Allantoate => (S)-Ureidoglycine. Allantoate + H2O <=> (S)-Ureidoglycine + Ammonia + CO2 (R02423, EC 3.5.3.9). Catalysed by allantoate deiminase: hpxK (O9K67_19885).
- Carbamoyl phosphate => HCO3- + Ammonia. ATP + Ammonia + HCO3- <=> ADP + Carbamoyl phosphate + H2O (R00150, EC 2.7.2.2). Catalysed by carbamate kinase: arcC (O9K67_21895).
- P1,P4-Bis(5'-adenosyl)tetraphosphate => ADP. P1,P4-Bis(5'-adenosyl)tetraphosphate + H2O <=> 2 ADP (R00125, EC 3.6.1.41). Catalysed by bis(5'-nucleosyl)-tetraphosphatase (symmetrical): apaH (O9K67_20860).
- ATP => AMP. ATP + H2O <=> AMP + Diphosphate (R00087, EC 3.6.1.9). Catalysed by nucleoside triphosphate diphosphatase: mazG (O9K67_19970).
- ATP => 3',5'-Cyclic AMP. ATP <=> 3',5'-Cyclic AMP + Diphosphate (R00089, EC 4.6.1.1). Catalysed by adenylate cyclase, class 1: cyaA (O9K67_23640).
- 3',5'-Cyclic AMP => AMP. 3',5'-Cyclic AMP + H2O <=> AMP (R00191, EC 3.1.4.53). Catalysed by 3',5'-cyclic-AMP phosphodiesterase: O9K67_21535.
- ATP => dATP. ATP + Formate <=> dATP + CO2 + H2O (R11634, EC 1.1.98.6). Catalysed by ribonucleoside-triphosphate reductase (formate): nrdD (O9K67_21965).
- Guanine => GMP. GMP + Diphosphate <=> Guanine + 5-Phospho-alpha-D-ribose 1-diphosphate (R01229, EC 2.4.2.22, 2.4.2.8). Catalysed by hypoxanthine phosphoribosyltransferase: hpt; xanthine phosphoribosyltransferase: gpt.
- dGMP <=> Deoxyguanosine. dGMP + H2O <=> Deoxyguanosine + Orthophosphate (R01968, EC 3.1.3.5, 3.1.3.89). Catalysed by 5'-nucleotidase: O9K67_17370; 5'/3'-nucleotidase: surE; 5'-deoxynucleotidase: yfbR.
- dGMP <=> dGDP. ATP + dGMP <=> ADP + dGDP (R02090, EC 2.7.4.8). Catalysed by guanylate kinase: gmk.
- N6-Succino-2-amino-2'-deoxyadenylate => dZMP. N6-Succino-2-amino-2'-deoxyadenylate <=> dZMP + Fumarate (R12851, EC 4.3.2.2). Catalysed by adenylosuccinate lyase: purB.
- dZMP => dZDP. dZMP + ATP <=> dZDP + ADP (R12852, EC 2.7.4.8). Catalysed by guanylate kinase: gmk.
- dZDP => dZTP. dZDP + ATP <=> dZTP + ADP (R12853, EC 2.7.4.6). Catalysed by nucleoside-diphosphate kinase: ndk.
- Deoxyguanosine <=> Guanine. Deoxyguanosine + Orthophosphate <=> Guanine + 2-Deoxy-D-ribose 1-phosphate (R01969, EC 2.4.2.1). Catalysed by purine-nucleoside phosphorylase: deoD.
- dGTP => Deoxyguanosine. dGTP + H2O <=> Deoxyguanosine + Triphosphate (R01856, EC 3.1.5.1). Catalysed by dGTPase: dgt (O9K67_20365).
- GTP => GMP. GTP + H2O <=> GMP + Diphosphate (R00426, EC 3.6.1.9). Catalysed by nucleoside triphosphate diphosphatase: mazG.
- GTP => Guanosine 3'-diphosphate 5'-triphosphate. ATP + GTP <=> AMP + Guanosine 3'-diphosphate 5'-triphosphate (R00429, EC 2.7.6.5). Catalysed by GTP pyrophosphokinase: relA (O9K67_19975); GTP diphosphokinase / guanosine-3',5'-bis(diphosphate) 3'-diphosphatase: spoT (O9K67_00495).
- Guanosine 3'-diphosphate 5'-triphosphate <=> Guanosine 3',5'-bis(diphosphate). Guanosine 3'-diphosphate 5'-triphosphate + H2O <=> Guanosine 3',5'-bis(diphosphate) + Orthophosphate (R03409, EC 3.6.1.11, 3.6.1.40). Catalysed by exopolyphosphatase / guanosine-5'-triphosphate,3'-diphosphate pyrophosphatase: ppx (O9K67_06760), gppA (O9K67_23755).
- Guanosine 3',5'-bis(diphosphate) <=> GDP. Guanosine 3',5'-bis(diphosphate) + H2O <=> GDP + Diphosphate (R00336, EC 3.1.7.2). Catalysed by GTP diphosphokinase / guanosine-3',5'-bis(diphosphate) 3'-diphosphatase: spoT.
- GTP => 3',5'-Cyclic GMP. GTP <=> 3',5'-Cyclic GMP + Diphosphate (R00434, EC 4.6.1.1). Catalysed by adenylate cyclase, class 1: cyaA.
- GTP => dGTP. GTP + Formate <=> dGTP + CO2 + H2O (R11633, EC 1.1.98.6). Catalysed by ribonucleoside-triphosphate reductase (formate): nrdD.
- ITP => IDP. ITP + H2O <=> IDP + Orthophosphate (R00719, EC 3.6.1.73). Catalysed by inosine/xanthosine triphosphatase: yjjX (O9K67_21065).
- IDP <=> ITP. ATP + IDP <=> ADP + ITP (R00722, EC 2.7.4.6). Catalysed by nucleoside-diphosphate kinase: ndk.
- ITP => IMP. ITP + H2O <=> IMP + Diphosphate (R00720, EC 3.6.1.66, 3.6.1.8). Catalysed by nucleoside triphosphate diphosphatase: mazG.
- ADP-ribose => D-Ribose 5-phosphate. ADP-ribose + H2O <=> AMP + D-Ribose 5-phosphate (R01054, EC 3.6.1.13, 3.6.1.-). Catalysed by ADP-ribose diphosphatase: nudF (O9K67_03465); ADP compounds hydrolase: nudE (O9K67_02000).
- alpha-D-Ribose 1-phosphate <=> D-Ribose 5-phosphate (R01057, EC 5.4.2.2, 5.4.2.7). Catalysed by phosphoglucomutase: pgm (O9K67_17300); phosphopentomutase: deoB (O9K67_21115).
- dIDP <=> dITP. ATP + dIDP <=> ADP + dITP (R03530, EC 2.7.4.6). Catalysed by nucleoside-diphosphate kinase: ndk.
- 2',3'-Cyclic AMP => 3'-AMP. 2',3'-Cyclic AMP + H2O <=> 3'-AMP (R03537, EC 3.1.4.16). Catalysed by 2',3'-cyclic-nucleotide 2'-phosphodiesterase / 3'-nucleotidase: O9K67_22125.
- 3'-AMP => Adenosine. 3'-AMP + H2O <=> Adenosine + Orthophosphate (R01562, EC 3.1.3.6). Catalysed by 2',3'-cyclic-nucleotide 2'-phosphodiesterase / 3'-nucleotidase: O9K67_22125; 5'/3'-nucleotidase: surE.
- 2',3'-Cyclic GMP => Guanosine 3'-phosphate. 2',3'-Cyclic GMP + H2O <=> Guanosine 3'-phosphate (R05135, EC 3.1.4.16). Catalysed by 2',3'-cyclic-nucleotide 2'-phosphodiesterase / 3'-nucleotidase: O9K67_22125.
- Guanosine 3'-phosphate => Guanosine. Guanosine 3'-phosphate + H2O <=> Guanosine + Orthophosphate (R02148, EC 3.1.3.6). Catalysed by 2',3'-cyclic-nucleotide 2'-phosphodiesterase / 3'-nucleotidase: O9K67_22125; 5'/3'-nucleotidase: surE.
- Sulfate => Adenylyl sulfate. ATP + Sulfate <=> Diphosphate + Adenylyl sulfate (R00529, EC 2.7.7.4). Catalysed by sulfate adenylyltransferase subunit 1: cysN (O9K67_04750); sulfate adenylyltransferase subunit 2: cysD (O9K67_04745).
- Adenylyl sulfate => 3'-Phosphoadenylyl sulfate. ATP + Adenylyl sulfate <=> ADP + 3'-Phosphoadenylyl sulfate (R00509, EC 2.7.1.25). Catalysed by adenylylsulfate kinase: cysC (O9K67_04755).

Modules complete in this genome:
- De novo purine biosynthesis, PRPP + glutamine => IMP (M00048)
- Adenine ribonucleotide biosynthesis, IMP => ADP,ATP (M00049)
- Guanine ribonucleotide biosynthesis, IMP => GDP,GTP (M00050)
- Deoxyribonucleotide biosynthesis, ADP/GDP/CDP/UDP => dATP/dGTP/dCTP/dUTP (M00053)
- PRPP biosynthesis, ribose-5P => PRPP (M00005)
